MapMan bin: Amino acid metabolism > biosynthesis > pyruvate family > pyruvate-derived amino acids > leucine > 2-isopropylmalate synthase
Species: Cardamine hirsuta
Database: MapMan bin assignment (PLAZA 5.0)
Identifier: 4.1.3.2.5.1
Parent bin: Amino acid metabolism > biosynthesis > pyruvate family > pyruvate-derived amino acids > leucine

Genes assigned to this bin (2):
- CARHR019120
- CARHR067180
